Protein homeostasis > protein quality control > ER Quality Control (ERQC) machinery > calnexin/calreticulin chaperone system > CNX-CRT cycle > lectin chaperone (CNX)
Magnolia biondii, MapMan bin assignment (PLAZA 5.0)

Identifier: 19.1.1.1.1.1
Parent bin: Protein homeostasis > protein quality control > ER Quality Control (ERQC) machinery > calnexin/calreticulin chaperone system > CNX-CRT cycle

Genes assigned to this bin (1):
- MBI11_g23190_MAGBIO
